Pathway: Porphyrin metabolism - Vagococcus fluvialis
KEGG pathway vfv00860
Organism: Vagococcus fluvialis (Prokaryotes > Bacteria > Bacilli > Vagococcus)
Projected from a reference pathway through KEGG orthologs, so not all of it need apply to this organism.
Class: Metabolism > Metabolism of cofactors and vitamins

## Reactions
  Coproporphyrinogen III => Protoporphyrinogen IX. Coproporphyrinogen III + 2 S-Adenosyl-L-methionine <=> Protoporphyrinogen IX + 2 CO2 + 2 L-Methionine + 2 5'-Deoxyadenosine (R06895, EC 1.3.98.3). Catalysed by oxygen-independent coproporphyrinogen III oxidase: hemW (K5K99_10710).
  Protoporphyrin => Heme. Protoporphyrin + Fe2+ <=> Heme + 2 H+ (R00310, EC 4.98.1.1). Catalysed by protoporphyrin/coproporphyrin ferrochelatase: hemH (K5K99_07925).
  Coproporphyrin III => Fe-coproporphyrin III. Fe-coproporphyrin III + 2 H+ <=> Coproporphyrin III + Fe2+ (R11329, EC 4.99.1.9). Catalysed by protoporphyrin/coproporphyrin ferrochelatase: hemH.
